folate polyglutamylation II

Organism: Prunus avium
Source: SweetcherryCyc enzyme list, placed on PMN pathways by enzyme name (computationally predicted pathway/genome database)

Identifier: PWY-2161B-PMN
Pathway class: Folate Biosynthesis
Linked pathways: tetrahydrofolate biosynthesis II

Summary (from the reference record of this pathway):
General background: Folates represent key compounds involved in one-carbon metabolism including the biosynthesis of methionine, purines, thymidylate and panthotenate [PMID 11337394]. In general, tetrahydrofolates have a γ-linked polyglutamyl tail with up to seven residues linked to the first glutamate which are subject to ongoing synthesis and turnover [PMID 11960743]. The polyglutamyl tail has been discussed as critical pre-condition for enzyme activity; whereas in contrast to that most carriers prefer monoglutamates [PMID 11310973] About the pathway: There are two enzymes involved in this pathway, the folylpolyglutamate synthase that catalyzes the conversion of folates to polyglutamates and the γ-glutamyl hydrolase (also referred to as pteroyl-γ-glutamyl hydrolase that catalyzes the opposite reaction. Both folypolylglutamate synthase and γ-glutamyl hydrolase exist in Arabidopsis as small gene families. Three cDNA's encoded for folylpolyglutamate synthetase activity (FPGS) but did not exhibit any dihydrofolate synthetase activity (DHFS). The FPGS in generating the polyglutamylated isoforms prevent the transport of unconjugated tetrahydrofolates and process their cell-compartment-dependent biosynthesis [PMID 11752472]. The γ-glutamyl hydrolase has been shown to exist in Arabidopsis in a small family of genes that are tandemly arranged on chromosome 1. Two out of those three genes encoding for the hydrolase have been recombinant expressed and partially characterized in E. coli. They differ in terms of their cleavage pattern indicating that they may complement each other in hydrolyzing the polyglutamyl tail in vivo [PMID 15961386]. It is also interesting to notice the finding that folate deglutamylation may occur extracellularly in plants although the physiological meaning remains to be determined [PMID 8912628].

Reactions in order:
1. a tetrahydrofolate + n-1 H2O => 5,6,7,8-tetrahydrofolate + n-1 L-glutamate (EC 3.4.19.9; RXN-3741)
   enzyme: Folatepolyglutamate(n), encoded by PAV_SC0000584.1_G400.1.MK
   follows step 2
2. a folylpolyglutamate(n) + L-glutamate + ATP => a folylpolyglutamate(n) + phosphate + ADP (EC 6.3.2.17; RXN-3742)
   enzyme: Tetrahydrofolate synthase, encoded by PAV_SC0001869.1_G830.1.MK, PAV_SC0000554.1_G260.1.MK

Genes (3): PAV_SC0000584.1_G400.1.MK, PAV_SC0001869.1_G830.1.MK, DFB
